Pathway: Amino sugar and nucleotide sugar metabolism - Congregicoccus parvus
KEGG pathway oba00520
Organism: Congregicoccus parvus (Prokaryotes > Bacteria > Verrucomicrobiota > Congregicoccus)
The steps and any description are KEGG's general ones. This genome's genes are matched to them by orthology.
Only part of this genome's gene assignments is listed here.
Class: Metabolism > Glycan biosynthesis and metabolism

[UDP-GlcNAc biosynthesis, prokaryotes, Fru-6P => UDP-GlcNAc (module M00909, complete in this genome)]
1. D-Fructose 6-phosphate => D-Glucosamine 6-phosphate. L-Glutamine + D-Fructose 6-phosphate <=> L-Glutamate + D-Glucosamine 6-phosphate (R00768, EC 2.6.1.16). Catalysed by glutamine---fructose-6-phosphate transaminase (isomerizing): glmS (ASA1KI_40680).
2. D-Glucosamine 6-phosphate <=> alpha-D-Glucosamine 1-phosphate. alpha-D-Glucosamine 1-phosphate <=> D-Glucosamine 6-phosphate (R02060, EC 5.4.2.10). Catalysed by phosphoglucosamine mutase: glmM (ASA1KI_26200).
3. alpha-D-Glucosamine 1-phosphate => N-Acetyl-alpha-D-glucosamine 1-phosphate. Reaction R05332.
4. N-Acetyl-alpha-D-glucosamine 1-phosphate => UDP-N-acetyl-alpha-D-glucosamine. Reaction R00416.

[UDP-MurNAc biosynthesis, Fru-6P => UDP-MurNAc (module M00995, partly present)]
1. D-Fructose 6-phosphate => D-Glucosamine 6-phosphate. Reaction R00768 (glmS), as in step 1 of module M00909.
2. D-Glucosamine 6-phosphate <=> alpha-D-Glucosamine 1-phosphate. Reaction R02060 (glmM), as in step 2 of module M00909.
3. alpha-D-Glucosamine 1-phosphate => N-Acetyl-alpha-D-glucosamine 1-phosphate. Reaction R05332.
4. N-Acetyl-alpha-D-glucosamine 1-phosphate => UDP-N-acetyl-alpha-D-glucosamine. Reaction R00416.
5. UDP-N-acetyl-alpha-D-glucosamine => UDP-N-acetyl-3-(1-carboxyvinyl)-D-glucosamine. Phosphoenolpyruvate + UDP-N-acetyl-alpha-D-glucosamine <=> UDP-N-acetyl-3-(1-carboxyvinyl)-D-glucosamine + Orthophosphate (R00660, EC 2.5.1.7). Catalysed by UDP-N-acetylglucosamine 1-carboxyvinyltransferase: ASA1KI_43110, murA (ASA1KI_43260).
6. UDP-N-acetyl-3-(1-carboxyvinyl)-D-glucosamine => UDP-N-acetylmuramate. UDP-N-acetylmuramate + NAD+ <=> UDP-N-acetyl-3-(1-carboxyvinyl)-D-glucosamine + NADH + H+ (R03191, EC 1.3.1.98). Catalysed by UDP-N-acetylmuramate dehydrogenase: murB (ASA1KI_43100). Alternatively: UDP-N-acetylmuramate + NADP+ <=> UDP-N-acetyl-3-(1-carboxyvinyl)-D-glucosamine + NADPH + H+ (R03192, EC 1.3.1.98). Catalysed by UDP-N-acetylmuramate dehydrogenase: murB.

[Further reactions]
* D-Glucose 1-phosphate <=> UDP-glucose. UTP + D-Glucose 1-phosphate <=> Diphosphate + UDP-glucose (R00289, EC 2.7.7.9). Catalysed by UTP--glucose-1-phosphate uridylyltransferase: galU (ASA1KI_00440).
* D-Fructose 6-phosphate <=> D-Mannose 6-phosphate. D-Mannose 6-phosphate <=> D-Fructose 6-phosphate (R00772, EC 5.3.1.8). Catalysed by mannose-6-phosphate isomerase: ASA1KI_04680.
* UDP-glucuronate <=> UDP-D-galacturonate (R01385, EC 5.1.3.6). Catalysed by UDP-glucuronate 4-epimerase: ASA1KI_19180.
* UDP-glucose <=> UDP-alpha-D-galactose (R00291, EC 5.1.3.2). Catalysed by UDP-glucose 4-epimerase: galE (ASA1KI_28740).
* alpha-D-Glucose 6-phosphate <=> beta-D-Fructose 6-phosphate (R02740, EC 5.3.1.9). Catalysed by glucose-6-phosphate isomerase: ASA1KI_31100.
* alpha-D-Glucose 6-phosphate <=> D-Fructose 6-phosphate (R13199, EC 5.3.1.9). Catalysed by glucose-6-phosphate isomerase: ASA1KI_31100.
* D-Glucose 1-phosphate <=> ADP-glucose. ATP + D-Glucose 1-phosphate <=> Diphosphate + ADP-glucose (R00948, EC 2.7.7.27). Catalysed by glucose-1-phosphate adenylyltransferase: ASA1KI_17920.
* D-Glucose 1-phosphate <=> CDP-glucose. CTP + D-Glucose 1-phosphate <=> Diphosphate + CDP-glucose (R00956, EC 2.7.7.33). Catalysed by glucose-1-phosphate cytidylyltransferase: rfbF (ASA1KI_44530).
* D-Glucose 1-phosphate => dTDP-glucose. dTTP + D-Glucose 1-phosphate <=> Diphosphate + dTDP-glucose (R02328, EC 2.7.7.24). Catalysed by glucose-1-phosphate thymidylyltransferase: rfbA (ASA1KI_45690).
* 1,4-beta-D-Xylan => D-Xylose. D-Xylose + 1,4-beta-D-Xylan <=> 1,4-beta-D-Xylan + H2O (R01433, EC 3.2.1.37). Catalysed by xylan 1,4-beta-xylosidase: ASA1KI_44040.
* Arabinan => L-Arabinose. Arabinan + H2O <=> Arabinan + L-Arabinose (R01762, EC 3.2.1.55). Catalysed by alpha-L-arabinofuranosidase: ASA1KI_23840.

[Modules complete in this genome]
* UDP-Glc biosynthesis, Glc => UDP-Glc (M00549)
* UDP-GlcNAc biosynthesis, prokaryotes, Fru-6P => UDP-GlcNAc (M00909)
* UDP-GlcA/GalA biosynthesis, UDP-Glc => UDP-GlcA => UDP-GalA (M00999)
* UDP-Galf biosynthesis, UDP-Glc => UDP-Galf (M01004)
